superpathway of pyrimidine ribonucleotides de novo biosynthesis

Organism: Ricinus communis
Source: CastorbeanCyc enzyme list, placed on PMN pathways by enzyme name (computationally predicted pathway/genome database)

Steps:
[UMP biosynthesis I]
1. 2 ATP + L-glutamine + hydrogen carbonate + H2O => L-glutamate + carbamoyl phosphate + 2 ADP + phosphate + 2 H+ (EC 6.3.5.5; CARBPSYN-RXN)
   enzyme: carbamoyl phosphate synthetase, encoded by 30111.T000005, 29728.T000003
2. L-aspartate + carbamoyl phosphate => H+ + N-carbamoyl-L-aspartate + phosphate (EC 2.1.3.2; ASPCARBTRANS-RXN)
   enzyme: aspartate carbamoyltransferase, encoded by 29762.T000023
3. H+ + N-carbamoyl-L-aspartate => (S)-dihydroorotate + H2O (EC 3.5.2.3; DIHYDROOROT-RXN)
   enzyme: dihydroorotase, encoded by 28000.T000001, 29983.T000073, 28964.T000005, 34923.T000001
4. an electron-transfer quinone + (S)-dihydroorotate [in] => an electron-transfer quinol + orotate [in] (EC 1.3.5.2; DIHYDROOROTATE-DEHYDROGENASE-RXN; location: inner membrane (sensu Gram-negative Bacteria))
   enzyme: dihydroorotate dehydrogenase, encoded by 27906.T000002, 28111.T000002
5. 5-phospho-α-D-ribose 1-diphosphate + orotate => orotidine 5'-phosphate + diphosphate (EC 2.4.2.10; OROPRIBTRANS-RXN)
   enzyme: orotate phosphoribosyltransferase, encoded by 30131.T000361, 30174.T000084
6. orotidine 5'-phosphate + H+ => UMP + CO2 (EC 4.1.1.23; OROTPDECARB-RXN)
   enzyme: orotidine-5'-phosphate decarboxylase, encoded by 30131.T000361, 30174.T000084
[UTP and CTP de novo biosynthesis]
7. ATP + UMP => ADP + UDP (EC 2.7.4.22, 2.7.4.14; RXN-12002)
   enzyme: UMP kinase, encoded by 28077.T000004, 30074.T000015, 30136.T000016, 30147.T000470, 29709.T000049, 29815.T000016
8. ATP + UDP => ADP + UTP (EC 2.7.4.6; UDPKIN-RXN)
   no enzyme is linked to this step in the database
9. ATP + UTP + L-glutamine + H2O => 2 H+ + ADP + phosphate + CTP + L-glutamate (EC 6.3.4.2; CTPSYN-RXN)
   enzyme: CTP synthetase, encoded by 30076.T000252, 30160.T000008, 30162.T000002

Genes (20): 30111.T000005, 29728.T000003, 29762.T000023, 28000.T000001, 29983.T000073, 28964.T000005, 34923.T000001, 27906.T000002, 28111.T000002, 30131.T000361, 30174.T000084, 28077.T000004, 30074.T000015, 30136.T000016, 30147.T000470, 29709.T000049, 29815.T000016, 30076.T000252, 30160.T000008, 30162.T000002

Identifier: PWY0-162
Synonyms: pyrimidine biosynthesis
Pathway class: Pyrimidine Ribonucleotide De Novo Biosynthesis
Part of: superpathway of pyrimidine deoxyribonucleotides de novo biosynthesis
Sub-pathways: UTP and CTP de novo biosynthesis; UMP biosynthesis I
Linked pathways: L-glutamine -> L-glutamine biosynthesis I; L-aspartate -> L-aspartate biosynthesis; CTP -> UTP and CTP dephosphorylation I -> pyrimidine deoxyribonucleotides de novo biosynthesis I
Evidence in the reference record: computational

Summary (from the reference record of this pathway):
General Background Pyrimidine and purine nucleoside triphosphates are the activated precursors of DNA and RNA. The pyrimidine deoxyribonucleoside triphosphates dCTP and dTTP are incorporated into DNA while the ribonucleoside triphosphates CTP and UTP are incorporated into RNA. In addition, their diphosphates form activated derivatives of other molecules, such as UDP-α-D-glucose, CMP-3-deoxy-β-D-manno-octulosonate and dTDP-α-D-fucopyranose, for use in biosynthesis of polysaccharides, glycoproteins and phospholipids [PMID 9576794, 12369616, 16024685, 16669783]. In addition to de novo biosynthesis, salvage pathways reutilize exogenous free bases and nucleosides and some of the resulting pyrimidine nucleotides can enter the de novo biosynthesis pathways (see pyrimidine ribonucleosides salvage I, pyrimidine nucleobases salvage I and pyrimidine deoxyribonucleosides salvage). The de novo biosynthetic pathways consume relatively large amounts of high energy phosphate and reducing power, and thus organisms prefer to use salvage pathways when possible. However, the de novo biosynthetic pathways are necessary when exogenous precursors are limiting. In order to conserve resources, the de novo pathways are regulated both by allosteric enzymes and at the gene expression level. These essential, evolutionarily conserved biosynthetic and salvage pathways are found in both prokaryotes and eukaryotes. The pyrimidine nucleotide de novo biosynthetic pathway derives in part from the central metabolic precursors oxaloacetate and D-ribose 5-phosphate. L-aspartate, a precursor of pyrimidine ribonucleotides, is derived from oxaloacetate, which is generated in the TCA cycle. About This Pathway The de novo biosynthesis of UMP appears to be one of the most ancient biochemical pathways as it is evolutionary conserved in all species. The pathway converts hydrogencarbonate, L-glutamine, L-aspartate and 5-phospho-α-D-ribose 1-diphosphate (PRPP) to UMP (UMP), a pyrimidine nucleotide that can be subsequently converted to all other pyrimidine nucleotides. The enzyme UMP kinase catalyzes the phosphorylation of UMP to form UDP. The eukaryotic enzyme also catalyzes the phosphorylation of CMP to CDP, and was thus named UMP/CMP kinase [PMID 15604701]. The penultimate enzyme in this pathway, nucleoside diphosphate kinase (NDK), catalyzes a reaction in which the terminal phosphate of a nucleoside triphosphate is transferred to a nucleoside diphosphate - in this case, the transfer of a phosphate from the purine ATP to the pyrimidine UDP, forming UTP. The enzyme has a broad substrate specificity, and is involved in the biosynthesis of several nucleoside-triphosphates, including formation of CTP from CDP. Interconversion between thymidine and cytidine nucleotides is possible only at the level of nucleoside triphosphates, by the glutamine (or ammonia)-dependent enzyme CTP synthase.
